Methylglyoxal Metabolism in Microtetraspora glauca NRRL B 3735
Subsystem of EMBL GEMs Microtetraspora glauca NRRL B 3735, a genome-scale metabolic model of Microtetraspora glauca NRRL B 3735. It holds 5 reactions and 7 genes.
The model file names no subsystems; reactions are grouped by the subsystem or pathway that their identifiers have in BiGG, VMH, KEGG or MetaCyc, so a group may be only a fragment of its pathway.

1. Methylglyoxal synthase (MGSA), EC 4.2.3.3
   Dihydroxyacetone phosphate → Methylglyoxal + Phosphate  (cytosol)
   Genes: WP_030493442.1 (can also be spontaneous)

2. Aldose reductase (methylglyoxal) (ALR2), EC 1.1.1.-
   H+ + Methylglyoxal + NADPH → Acetol + NADP+  (cytosol)
   Genes: WP_030494422.1 or WP_030498138.1 or WP_051788516.1

3. L-Lactaldehyde:NADP+ 1-oxidoreductase (LALDO3), EC 1.2.1.49
   H+ + Methylglyoxal + NADPH → L-Lactaldehyde + NADP+  (cytosol)

4. Lactoylglutathione lyase (LGTHL), EC 4.4.1.5
   Reduced glutathione + Methylglyoxal → (R)-S-Lactoylglutathione  (cytosol)
   Genes: WP_030494048.1

5. Hydroxyacylglutathione hydrolase (GLYOX), EC 3.1.2.6
   H2O + (R)-S-Lactoylglutathione → Reduced glutathione + H+ + D-Lactate  (cytosol)
   Genes: WP_030494429.1 or WP_030496613.1